Organism: Termitidicoccus mucosus. Proteins placed by automatic annotation (unreviewed entries).

Sub-pathway: GDP-L-fucose from GDP-alpha-D-mannose
Step 2 of 2: GDP-L-fucose synthase (EC 1.1.1.271). Genes: fcl (AW736_06975, A0A178IMZ8)
  GDP-beta-L-fucose + NADP(+) = GDP-4-dehydro-alpha-D-rhamnose + NADPH + H(+) [RHEA:18885]

Pathway: GDP-L-fucose biosynthesis via de novo pathway (nucleotide-sugar biosynthesis) in Termitidicoccus mucosus.
